# Glycerophospholipid metabolism - Thermaerobacter composti
KEGG pathway tcp00564
Organism: Thermaerobacter composti (Prokaryotes > Bacteria > Clostridia > Thermaerobacter)
Genes are placed on KEGG's reference pathway by orthology. The organism may not use every step.
Only part of this genome's gene assignments is listed here.
Class: Metabolism > Lipid metabolism

[Reactions]
- Phosphatidate => CDP-diacylglycerol. CTP + Phosphatidate <=> Diphosphate + CDP-diacylglycerol (R01799, EC 2.7.7.41). Catalysed by phosphatidate cytidylyltransferase: Q5761_04955.
- 1,2-Diacyl-sn-glycerol => Phosphatidate. ATP + 1,2-Diacyl-sn-glycerol <=> ADP + Phosphatidate (R02240, EC 2.7.1.107). Catalysed by diacylglycerol kinase (ATP): Q5761_11210; diacylglycerol kinase (ATP): Q5761_12320.
- sn-Glycero-3-phosphocholine => sn-Glycerol 3-phosphate + Choline. sn-Glycero-3-phosphocholine + H2O <=> Choline + sn-Glycerol 3-phosphate (R01030, EC 3.1.4.46). Catalysed by glycerophosphoryl diester phosphodiesterase: Q5761_10220.
- 1-Acyl-sn-glycerol 3-phosphate => Phosphatidate. Phosphatidate + CoA <=> 1-Acyl-sn-glycerol 3-phosphate + Acyl-CoA (R02241, EC 2.3.1.51). Catalysed by 1-acyl-sn-glycerol-3-phosphate acyltransferase: Q5761_05490.
- Glycerone phosphate => sn-Glycerol 1-phosphate. sn-Glycerol 1-phosphate + NAD+ <=> Glycerone phosphate + NADH + H+ (R05679, EC 1.1.1.261). Catalysed by glycerol-1-phosphate dehydrogenase [NAD(P)+]: Q5761_03135.
- Glycerone phosphate => sn-Glycerol 1-phosphate. sn-Glycerol 1-phosphate + NADP+ <=> Glycerone phosphate + NADPH + H+ (R05680, EC 1.1.1.261). Catalysed by glycerol-1-phosphate dehydrogenase [NAD(P)+]: Q5761_03135.
- sn-Glycerol 3-phosphate <=> Glycerone phosphate. sn-Glycerol 3-phosphate + FAD <=> Glycerone phosphate + FADH2 (R00848, EC 1.1.5.3). Catalysed by glycerol-3-phosphate dehydrogenase: Q5761_08280.
- sn-Glycerol 3-phosphate => 1-Acyl-sn-glycerol 3-phosphate. Acyl phosphate + sn-Glycerol 3-phosphate <=> 1-Acyl-sn-glycerol 3-phosphate + Orthophosphate (R12241, EC 2.3.1.275). Catalysed by acyl phosphate:glycerol-3-phosphate acyltransferase: Q5761_03785, plsY (Q5761_05470).
- sn-Glycero-3-phosphoethanolamine => Ethanolamine + sn-Glycerol 3-phosphate. sn-Glycero-3-phosphoethanolamine + H2O <=> Ethanolamine + sn-Glycerol 3-phosphate (R01470, EC 3.1.4.46). Catalysed by glycerophosphoryl diester phosphodiesterase: Q5761_10220.
